Transport, extracellular in Rhodopseudomonas palustris BAL398
Subsystem of EMBL GEMs Rhodopseudomonas palustris BAL398, a genome-scale metabolic model of Rhodopseudomonas palustris BAL398. It holds 27 reactions and 12 genes.
The model file names no subsystems; reactions are grouped by the subsystem or pathway that their identifiers have in BiGG, VMH, KEGG or MetaCyc, so a group may be only a fragment of its pathway.

1. Acetoacetate transport via proton symport
   Acetoacetate [extracellular space] + H+ [extracellular space] <=> Acetoacetate [cytosol] + H+ [cytosol]
   Genes: WP_044418999.1

2. Acetaldehyde reversible transport
   Acetaldehyde [extracellular space] <=> Acetaldehyde [cytosol]
   Genes: none (spontaneous)

3. L arganine reversible transport via proton symport
   L-Arginine [extracellular space] + H+ [extracellular space] => L-Arginine [cytosol] + H+ [cytosol]
   Genes: WP_044410283.1

4. Aspartate transport via proton symport (2 H)
   L-Aspartate [extracellular space] + 2 H+ [extracellular space] => L-Aspartate [cytosol] + 2 H+ [cytosol]
   Genes: WP_044414401.1

5. Butyrate transport via proton symport, reversible
   Butyrate (n-C4:0) [extracellular space] + H+ [extracellular space] <=> Butyrate (n-C4:0) [cytosol] + H+ [cytosol]
   Genes: WP_044418999.1

6. Benzoate transport (diffusion)
   Benzoate [extracellular space] <=> Benzoate [cytosol]
   Genes: none (spontaneous)

7. CO2 transporter via diffusion
   CO2 [extracellular space] <=> CO2 [cytosol]
   Genes: none (spontaneous)

8. Deoxyadenosine transport in via proton symport
   Deoxyadenosine [extracellular space] + H+ [extracellular space] => Deoxyadenosine [cytosol] + H+ [cytosol]
   Genes: WP_044408621.1

9. Deoxycytidine transport in via proton symport
   Deoxycytidine [extracellular space] + H+ [extracellular space] => Deoxycytidine [cytosol] + H+ [cytosol]
   Genes: WP_044408621.1

10. Deoxyribose transport via ABC system
   ATP [cytosol] + H2O [cytosol] + Deoxyribose [extracellular space] => ADP [cytosol] + H+ [cytosol] + Phosphate [cytosol] + Deoxyribose [cytosol]

11. Deoxyuridine transport in via proton symport
   Deoxyuridine [extracellular space] + H+ [extracellular space] => Deoxyuridine [cytosol] + H+ [cytosol]
   Genes: WP_044408621.1

12. Formate transport via diffusion
   Formate [extracellular space] <=> Formate [cytosol]
   Genes: WP_044410463.1

13. Fumarate transport via proton symport (2 H)
   Fumarate [extracellular space] + 2 H+ [extracellular space] => Fumarate [cytosol] + 2 H+ [cytosol]
   Genes: WP_044414401.1

14. H2O transport via diffusion
   H2O [extracellular space] <=> H2O [cytosol]
   Genes: WP_044411472.1 (can also be spontaneous)

15. H2St
   Hydrogen sulfide [extracellular space] <=> Hydrogen sulfide [cytosol]
   Genes: none (spontaneous)

16. Potassium reversible transport  via proton symport
   H+ [extracellular space] + Potassium [extracellular space] => H+ [cytosol] + Potassium [cytosol]
   Genes: WP_044406205.1

17. Malate transport via proton symport (2 H)
   2 H+ [extracellular space] + L-Malate [extracellular space] => 2 H+ [cytosol] + L-Malate [cytosol]
   Genes: WP_044414401.1

18. Sodium proton antiporter  HNA is 11
   Sodium [cytosol] + H+ [extracellular space] => H+ [cytosol] + Sodium [extracellular space]
   Genes: WP_044411637.1

19. Ammonia reversible transport
   Ammonium [extracellular space] <=> Ammonium [cytosol]
   Genes: WP_044406075.1 (can also be spontaneous)

20. O2 transport  diffusion
   O2 [extracellular space] <=> O2 [cytosol]
   Genes: none (spontaneous)

21. Phosphate reversible transport via symport
   H+ [extracellular space] + Phosphate [extracellular space] <=> H+ [cytosol] + Phosphate [cytosol]
   Genes: WP_044412397.1

22. Pantothenate sodium symporter
   Sodium [extracellular space] + (R)-Pantothenate [extracellular space] <=> Sodium [cytosol] + (R)-Pantothenate [cytosol]

23. Pyridoxine transport via diffusion
   Pyridoxine [extracellular space] <=> Pyridoxine [cytosol]

24. SO4t4 2
   2 Sodium [extracellular space] + Sulfate [extracellular space] => 2 Sodium [cytosol] + Sulfate [cytosol]
   Genes: WP_052628976.1

25. Spermidine transport out via proton antiport
   Spermidine [cytosol] + H+ [extracellular space] => H+ [cytosol] + Spermidine [extracellular space]
   Genes: WP_044409633.1

26. Succinate transport via proton symport (2 H)
   2 H+ [extracellular space] + Succinate [extracellular space] => 2 H+ [cytosol] + Succinate [cytosol]
   Genes: WP_044414401.1

27. Uridine transport in via proton symport
   H+ [extracellular space] + Uridine [extracellular space] => H+ [cytosol] + Uridine [cytosol]
   Genes: WP_044408621.1

Genes: WP_044418999.1, WP_044410283.1, WP_044414401.1, WP_044408621.1, WP_044410463.1, WP_044411472.1, WP_044406205.1, WP_044411637.1, WP_044406075.1, WP_044412397.1, WP_052628976.1, WP_044409633.1